# Multi-process regulation > Programmed Cell Death (PCD) system > regulatory protein (NSL1)

Organism: Glycine max
Source: MapMan bin assignment (MapMan store resource 533)

Genes assigned to this bin (2):
- LOC100786006 (MACPF domain-containing protein NSL1)
- LOC100816676 (MACPF domain-containing protein NSL1)

Identifier: 27.2.10
Parent bin: Multi-process regulation > Programmed Cell Death (PCD) system
